7,8-dihydroneopterin triphosphate biosynthesis in Rhododendron simsii

Class: Cofactor biosynthesis. Proteins placed by automatic annotation (unreviewed entries).

Other members. Genes: RHSIM_Rhsim13G0049900 (A0A834FY81), RHSIM_Rhsim01G0251100 (A0A834HE69)
